L-tryptophan biosynthesis in Silvimonas terrae

Class: Amino-acid biosynthesis. Proteins placed by automatic annotation (unreviewed entries).

Sub-pathway: L-tryptophan from chorismate
Step 1 of 5: anthranilate synthase (EC 4.1.3.27). Genes: trpE (HNQ50_001158, A0A840RDC9)
  chorismate + L-glutamine = anthranilate + pyruvate + L-glutamate + H(+) [RHEA:21732]
Step 2 of 5: anthranilate phosphoribosyltransferase (EC 2.4.2.18). Genes: trpD (HNQ50_001156, A0A840RCX9)
  N-(5-phospho-beta-D-ribosyl)anthranilate + diphosphate = 5-phospho-alpha-D-ribose 1-diphosphate + anthranilate [RHEA:11768]
Step 3 of 5: phosphoribosylanthranilate isomerase (EC 5.3.1.24). Genes: trpF (HNQ50_000685, A0A840R9E8)
  N-(5-phospho-beta-D-ribosyl)anthranilate = 1-(2-carboxyphenylamino)-1-deoxy-D-ribulose 5-phosphate [RHEA:21540]
Step 4 of 5: indole-3-glycerol-phosphate synthase (EC 4.1.1.48). Genes: trpC (HNQ50_001155, A0A840RDI3)
  1-(2-carboxyphenylamino)-1-deoxy-D-ribulose 5-phosphate + H(+) = (1S,2R)-1-C-(indol-3-yl)glycerol 3-phosphate + CO2 + H2O [RHEA:23476]
Step 5 of 5: tryptophan synthase (EC 4.2.1.20). Genes: trpA (HNQ50_000687, A0A840RAP1), trpB (HNQ50_000686, A0A840RC17)
  (1S,2R)-1-C-(indol-3-yl)glycerol 3-phosphate + L-serine = D-glyceraldehyde 3-phosphate + L-tryptophan + H2O [RHEA:10532]
